MapMan bin: signalling > receptor kinases > RKF3 like;protein > postranslational modification > kinase > receptor like cytoplasmatic kinase VII;protein
Species: Chlamydomonas reinhardtii
Database: MapMan bin assignment (MapMan 3, JGI v5.5)
Parent bin: signalling > receptor kinases > RKF3 like;protein > postranslational modification > kinase
Child terms with annotated genes: signalling > receptor kinases > RKF3 like;protein > postranslational modification > kinase > receptor like cytoplasmatic kinase VII;protein > postranslational modification (1)

signalling > receptor kinases > RKF3 like;protein > postranslational modification > kinase > receptor like cytoplasmatic kinase VII;protein > postranslational modification (1):
- CHLRE_12g545950v5 (uncharacterized protein)
